A KEGG organism pathway
Organism: Moritella viscosa (Prokaryotes > Bacteria > other Gammaproteobacteria > Moritella)
Derived from the reference map by orthology, which does not show that the pathway is active here.

Interactions and regulation (reference wiring, genes placed by orthology)
* Key: -> activation, -| inhibition, => induced expression, =| repressed expression, --- binding, -+- dissociation, ..> indirect effect, -/- lost interaction, ... state change.
* MVIS_1346 [hlyA]/MVIS_1774 [hlyA] -> Cl- (phosphorylation)

Genes
* empA (MVIS_1898): metalloprotease [K08604; EC 3.4.24.25]
* empA (MVIS_2920): metalloprotease [K08604; EC 3.4.24.25]
* MVIS_1346: putative hemolysin [K10948]
* MVIS_1774: hemolysin [K10948]
* rtxA (MVIS_4071): RTX toxin RtxA [K10953]

Name of this pathway: Vibrio cholerae infection - Moritella viscosa
KEGG pathway mvs05110
Class: Human Diseases > Infectious disease: bacterial

Cholera toxin (CTX) is one of the main virulence factors of Vibrio cholerae. Once secreted, CTX B-chain (CTXB) binds to ganglioside GM1 on the surface of the host's cells. After binding takes place, the entire CTX complex is carried from plasma membrane (PM) to endoplasmic reticulum (ER). In the ER, the A-chain (CTXA) is recognized by protein disulfide isomerase (PDI), unfolded, and delivered to the membrane where the membrane-associated ER-oxidase, Ero1, oxidizes PDI to release the CTXA into the protein-conducting channel, Sec61. CTXA is then retro-translocated to the cytosol and induces water and electrolyte secretion by increasing cAMP levels via adenylate cyclase (AC) to exert toxicity. Other than CTX, Vibrio cholerae generates several toxins that are perilous to eukaryotic cells. Zonula occludens toxin (ZOT) causes tight junction disruption through protein kinase C-dependent actin polymerization. RTX toxin (RtxA) causes actin depolymerization by covalently cross-linking actin monomers into dimers, trimers, and higher multimers. Vibrio cholerae cytolysin (VCC) is an important pore-forming toxin. The assembly of VCC anion channels in cells cause vacuolization and lysis.
